Organism: Chloropsis hardwickii. Proteins placed by automatic annotation (unreviewed entries).

Sub-pathway: (S)-malate from fumarate
Step 1 of 1: fumarate hydratase (EC 4.2.1.2). Genes: Fh (CHLHAR_R09176, A0A850V3I1)
  (S)-malate = fumarate + H2O [RHEA:12460]

Sub-pathway: isocitrate from oxaloacetate
Step 2 of 2: aconitate hydratase (EC 4.2.1.3). Genes: Aco2 (CHLHAR_R10354, A0A850UXE8)
  citrate = D-threo-isocitrate [RHEA:10336]

Sub-pathway: succinate from succinyl-CoA (ligase route)
Step 1 of 1: succinate--CoA ligase (ADP-forming) (EC 6.2.1.5). Genes: Sucla2 (CHLHAR_R12649, A0A850V0X5)
  succinate + ATP + CoA = succinyl-CoA + ADP + phosphate [RHEA:17661]
Step 1 of 1: succinate--CoA ligase (GDP-forming) (EC 6.2.1.4). Genes: Suclg2 (CHLHAR_R04608, A0A850UID9)
  GTP + succinate + CoA = succinyl-CoA + GDP + phosphate [RHEA:22120]

Pathway: tricarboxylic acid cycle (carbohydrate metabolism) in Chloropsis hardwickii.
